gluconeogenesis III in Microchloropsis gaditana
Subsystem of 16bestgem Nannochloropsis gaditana, a genome-scale metabolic model of Microchloropsis gaditana. It holds 12 reactions and 57 genes.

reaction | equation | compartment | EC | gene rule | PMID
2PGADEHYDRAT-RXN: enolase | 2-phospho-D-glycerate <-> phosphoenolpyruvate + H2O | cytosol | - | (Naga_100009g67) or (Naga_100022g39) or (Naga_100017g85) | -
4.1.1.32-RXN: GTP:oxaloacetate carboxy-lyase (transphosphorylating) | oxaloacetate + GTP <-> CO2 + phosphoenolpyruvate + GDP | cytosol | - | (Naga_100056g12) or (Naga_100201g6) or (Naga_100016g66) | -
F16ALDOLASE-RXN: fructose-bisphosphate aldolase | β-D-fructofuranose 1,6-bisphosphate <-> D-glyceraldehyde 3-phosphate + glycerone phosphate | cytosol | - | (Naga_100154g7 and Naga_100119g3 and Naga_100049g16) or (Naga_100223g4) or (Naga_100052g15) or (Naga_100029g33) or (Naga_100241g5) or (Naga_100154g7) or (Naga_100002g41) or (Naga_100119g3 and Naga_100049g16) or (Naga_100008g57) or (Naga_100119g3) or (Naga_100049g16) or (Naga_100060g22) | -
TRIOSEPISOMERIZATION-RXN: triosephosphate isomerase | D-glyceraldehyde 3-phosphate <-> glycerone phosphate | cytosol | - | (Naga_100001g84) or (Naga_100257g1) or (Naga_100011g1 and Naga_103287g1) or (Naga_100064g4) | -
GAPOXNPHOSPHN-RXN: D-Glyceraldehyde-3-phosphate:NAD+ oxidoreductase(phosphorylating) | D-glyceraldehyde 3-phosphate + phosphate + NAD+ <-> H+ + 3-phospho-D-glyceroyl phosphate + NADH | cytosol | - | (Naga_100009g61) or (Naga_100257g1) or (Naga_100081g16) or (Naga_100081g17) or (Naga_100011g1 and Naga_103287g1) or (Naga_100001g84) or (Naga_100001g58) | -
PHOSGLYPHOS-RXN: phosphoglycerate kinase | 3-phospho-D-glycerate + ATP <-> 3-phospho-D-glyceroyl phosphate + ADP | cytosol | - | (Naga_100410g3) or (Naga_100064g4) or (Naga_100172g8) or (Naga_100002g34) or (Naga_100313g7) or (Naga_100014g18) or (Naga_100002g56) | -
F16BDEPHOS-RXN: fructose- -bisphosphatase | β-D-fructofuranose 1,6-bisphosphate + H2O -> β-D-fructofuranose 6-phosphate + phosphate | cytosol | - | (Naga_100005g28) or (Naga_100011g32) or (Naga_100005g122) or (Naga_100030g36) or (Naga_100049g1) or (Naga_100113g25) or (Naga_102887g1) or (Naga_101891g1) | -
PGLUCISOM-RXN: glucose-6-phosphate isomerase | α-D-glucose 6-phosphate <-> β-D-fructofuranose 6-phosphate | cytosol | - | (Naga_100003g157) or (Naga_100305g6) or (Naga_100003g157 and Naga_100305g6) | -
MALATE-DEH-RXN: malate dehydrogenase | (S)-malate + NAD+ <-> oxaloacetate + NADH + H+ | cytosol | - | (Naga_101068g1) or (Naga_100008g23) or (Naga_101050g3) or (Naga_100855g2) or (Naga_100256g6) | -
PYRUVATE-CARBOXYLASE-RXN: pyruvate carboxylase subunit b | pyruvate + hydrogencarbonate + ATP -> H+ + oxaloacetate + ADP + phosphate | cytosol | - | (Naga_100002g147) or (Naga_101620g1) | -
RXN-15513: phosphoglycerate mutase | 2-phospho-D-glycerate <-> 3-phospho-D-glycerate | cytosol | - | (Naga_102489g1) or (Naga_100045g27) or (Naga_100011g26) or (Naga_100069g1) or (Naga_100050g24) or (Naga_100172g4) | -
RXN66-526: D-Glucose-6-phosphate phosphohydrolase | D-glucopyranose 6-phosphate + H2O -> D-glucopyranose + phosphate | cytosol | - | (Naga_100017g58) or (Naga_100050g37) or (Naga_101026g1) | -